3-deoxy-D-manno-octulosonate biosynthesis in Arcticibacter pallidicorallinus

Class: Carbohydrate biosynthesis. Proteins placed by automatic annotation (unreviewed entries).

Sub-pathway: 3-deoxy-D-manno-octulosonate from D-ribulose 5-phosphate
Step 2 of 3: 3-deoxy-8-phosphooctulonate synthase (EC 2.5.1.55). Genes: B0I27_106146 (A0A2T0U392)
  D-arabinose 5-phosphate + phosphoenolpyruvate + H2O = 3-deoxy-alpha-D-manno-2-octulosonate-8-phosphate + phosphate [RHEA:14053]
